CDP-diacylglycerol biosynthesis in Amycolatopsis lurida NRRL 2430

Class: Phospholipid metabolism. Proteins placed by automatic annotation (unreviewed entries).

Sub-pathway: CDP-diacylglycerol from sn-glycerol 3-phosphate
Step 3 of 3: phosphatidate cytidylyltransferase (EC 2.7.7.41). Genes: BB31_14800 (A0A2P2FUM4)
  a 1,2-diacyl-sn-glycero-3-phosphate + CTP + H(+) = a CDP-1,2-diacyl-sn-glycerol + diphosphate [RHEA:16229]
